Ribosome - Metabacillus sediminis
KEGG pathway msee03010
Organism: Metabacillus sediminis (Prokaryotes > Bacteria > Bacilli > Metabacillus)
Derived from the reference map by orthology, which does not show that the pathway is active here.
Only part of this genome's gene assignments is listed here.
Class: Genetic Information Processing > Translation

Genes
* WCV65_02170: 16S ribosomal RNA [K01977]
* rplA (WCV65_00695): large subunit ribosomal protein L1 [K02863]
* rplJ (WCV65_00700): large subunit ribosomal protein L10 [K02864]
* rplK (WCV65_00690): large subunit ribosomal protein L11 [K02867]
* rplM (WCV65_00920): 50S ribosomal protein L13 [K02871]
* rplN (WCV65_00805): large subunit ribosomal protein L14 [K02874]
* rplO (WCV65_00850): large subunit ribosomal protein L15 [K02876]
* rplP (WCV65_00790): large subunit ribosomal protein L16 [K02878]
* rplQ (WCV65_00895): large subunit ribosomal protein L17 [K02879]
* rplR (WCV65_00835): large subunit ribosomal protein L18 [K02881]
* rplT (WCV65_14900): large subunit ribosomal protein L20 [K02887]
* rplU (WCV65_14405): large subunit ribosomal protein L21 [K02888]
* rplV (WCV65_00780): large subunit ribosomal protein L22 [K02890]
* rplW (WCV65_00765): large subunit ribosomal protein L23 [K02892]
* rplX (WCV65_00810): large subunit ribosomal protein L24 [K02895]
* WCV65_00350: 50S ribosomal protein L25/general stress protein Ctc [K02897]
* rpmA (WCV65_14395): large subunit ribosomal protein L27 [K02899]
* rpmB (WCV65_09690): large subunit ribosomal protein L28 [K02902]
* rpmC (WCV65_00795): large subunit ribosomal protein L29 [K02904]
* rplC (WCV65_00755): large subunit ribosomal protein L3 [K02906]
* rpmD (WCV65_00845): large subunit ribosomal protein L30 [K02907]
* rpmF (WCV65_09270): large subunit ribosomal protein L32 [K02911]
* rpmG (WCV65_00675): large subunit ribosomal protein L33 [K02913]
* rpmG (WCV65_12865): large subunit ribosomal protein L33 [K02913]
* rpmG (WCV65_13500): large subunit ribosomal protein L33 [K02913]
* rpmH (WCV65_21040): large subunit ribosomal protein L34 [K02914]
* rpmI (WCV65_14905): large subunit ribosomal protein L35 [K02916]
* rpmJ (WCV65_00875): large subunit ribosomal protein L36 [K02919]
* rplE (WCV65_00815): large subunit ribosomal protein L5 [K02931]
* rplL (WCV65_00705): large subunit ribosomal protein L7/L12 [K02935]
* rplI (WCV65_20940): large subunit ribosomal protein L9 [K02939]
* rpsA (WCV65_12285): small subunit ribosomal protein S1 [K02945]
* rpsK (WCV65_00885): small subunit ribosomal protein S11 [K02948]
* rpsL (WCV65_00730): small subunit ribosomal protein S12 [K02950]
* rpsM (WCV65_00880): small subunit ribosomal protein S13 [K02952]
* rpsO (WCV65_10135): small subunit ribosomal protein S15 [K02956]
* rpsP (WCV65_09770): small subunit ribosomal protein S16 [K02959]
* rpsQ (WCV65_00800): small subunit ribosomal protein S17 [K02961]
* rpsR (WCV65_20955): small subunit ribosomal protein S18 [K02963]
* rpsS (WCV65_00775): small subunit ribosomal protein S19 [K02965]
* rpsB (WCV65_10035): small subunit ribosomal protein S2 [K02967]
* rpsU (WCV65_13795): small subunit ribosomal protein S21 [K02970]
* rpsC (WCV65_00785): small subunit ribosomal protein S3 [K02982]
* rpsD (WCV65_15270): small subunit ribosomal protein S4 [K02986]
* rpsE (WCV65_00840): small subunit ribosomal protein S5 [K02988]
* rpsF (WCV65_20965): small subunit ribosomal protein S6 [K02990]
* rpsG (WCV65_00735): small subunit ribosomal protein S7 [K02992]
* rpsH (WCV65_00825): small subunit ribosomal protein S8 [K02994]
* rpsI (WCV65_00925): small subunit ribosomal protein S9 [K02996]
